# RNA processing > RNA surveillance > exosome complex > EXO9 core complex > component RRP41

Organism: Allium sativum
Source: MapMan bin assignment (PLAZA 5.0)

Genes assigned to this bin (2):
- Asa2G00126
- Asa3G01881

Identifier: 16.4.1.1.2
Parent bin: RNA processing > RNA surveillance > exosome complex > EXO9 core complex
